Thiamine diphosphate biosynthesis in Heyndrickxia ginsengihumi

Class: Cofactor biosynthesis. Proteins placed by automatic annotation (unreviewed entries).

Sub-pathway: 4-methyl-5-(2-phosphoethyl)-thiazole from 5-(2-hydroxyethyl)-4-methylthiazole
Step 1 of 1: hydroxyethylthiazole kinase (EC 2.7.1.50). Genes: thiM (G4D61_10450, A0A6M0P6P2)
  5-(2-hydroxyethyl)-4-methylthiazole + ATP = 4-methyl-5-(2-phosphooxyethyl)-thiazole + ADP + H(+) [RHEA:24212]

Sub-pathway: thiamine phosphate from 4-amino-2-methyl-5-diphosphomethylpyrimidine and 4-methyl-5-(2-phosphoethyl)-thiazole
Step 1 of 1: thiamine phosphate synthase (EC 2.5.1.3). Genes: thiE (G4D61_10460, A0A0A6Y1A6)
  2-[(2R,5Z)-2-carboxy-4-methylthiazol-5(2H)-ylidene]ethyl phosphate + 4-amino-2-methyl-5-(diphosphooxymethyl)pyrimidine + 2 H(+) = thiamine phosphate + CO2 + diphosphate [RHEA:47844]
  4-methyl-5-(2-phosphooxyethyl)-thiazole + 4-amino-2-methyl-5-(diphosphooxymethyl)pyrimidine + H(+) = thiamine phosphate + diphosphate [RHEA:22328]
  2-(2-carboxy-4-methylthiazol-5-yl)ethyl phosphate + 4-amino-2-methyl-5-(diphosphooxymethyl)pyrimidine + 2 H(+) = thiamine phosphate + CO2 + diphosphate [RHEA:47848]

Not placed at a step:
Member: glycine oxidase (EC 1.4.3.19). Genes: thiO (G4D61_07845, A0A6M0P790)
  glycine + O2 + H2O = glyoxylate + H2O2 + NH4(+) [RHEA:11532]
Member: tRNA uracil 4-sulfurtransferase (EC 2.8.1.4). Genes: thiI (G4D61_16635, A0A6M0PAT7)
  [ThiI sulfur-carrier protein]-S-sulfanyl-L-cysteine + a uridine in tRNA + 2 reduced [2Fe-2S]-[ferredoxin] + ATP + H(+) = [ThiI sulfur-carrier protein]-L-cysteine + a 4-thiouridine in tRNA + 2 oxidized [2Fe-2S]-[ferredoxin] + AMP + diphosphate [RHEA:24176]
  [ThiS sulfur-carrier protein]-C-terminal Gly-Gly-AMP + S-sulfanyl-L-cysteinyl-[cysteine desulfurase] + AH2 = [ThiS sulfur-carrier protein]-C-terminal-Gly-aminoethanethioate + L-cysteinyl-[cysteine desulfurase] + A + AMP + 2 H(+) [RHEA:43340]
Member: phosphomethylpyrimidine synthase (EC 4.1.99.17). Genes: thiC (G4D61_03440, A0A0A6VG99)
  5-amino-1-(5-phospho-beta-D-ribosyl)imidazole + S-adenosyl-L-methionine = 4-amino-2-methyl-5-(phosphooxymethyl)pyrimidine + CO + 5'-deoxyadenosine + formate + L-methionine + 3 H(+) [RHEA:24840]
Member: thiazole synthase (EC 2.8.1.10). Genes: thiG (G4D61_07835, A0A0A6VDF1)
  [ThiS sulfur-carrier protein]-C-terminal-Gly-aminoethanethioate + 2-iminoacetate + 1-deoxy-D-xylulose 5-phosphate = [ThiS sulfur-carrier protein]-C-terminal Gly-Gly + 2-[(2R,5Z)-2-carboxy-4-methylthiazol-5(2H)-ylidene]ethyl phosphate + 2 H2O + H(+) [RHEA:26297]
Member: aminopyrimidine aminohydrolase (EC 3.5.99.2). Genes: tenA (G4D61_00510, A0A0A6VGN8)
  4-amino-5-aminomethyl-2-methylpyrimidine + H2O = 4-amino-5-hydroxymethyl-2-methylpyrimidine + NH4(+) [RHEA:31799]
  thiamine + H2O = 5-(2-hydroxyethyl)-4-methylthiazole + 4-amino-5-hydroxymethyl-2-methylpyrimidine + H(+) [RHEA:17509]
